Organism: Leptospira alstonii serovar Pingchang str. 80-412. Proteins placed by automatic annotation (unreviewed entries).

Member: 3-deoxy-8-phosphooctulonate synthase (EC 2.5.1.55). Genes: kdsA (LEP1GSC193_1828, T0G3V7)
  D-arabinose 5-phosphate + phosphoenolpyruvate + H2O = 3-deoxy-alpha-D-manno-2-octulosonate-8-phosphate + phosphate [RHEA:14053]

Pathway: lipopolysaccharide biosynthesis (bacterial outer membrane biogenesis) in Leptospira alstonii serovar Pingchang str. 80-412.
